Organism: Zea mays
Source: MapMan bin assignment (MapMan store resource 537)

Genes assigned to this bin (1):
- LOC100382925 (uncharacterized LOC100382925)

MapMan bin: Protein translocation > endoplasmic reticulum > co-translational insertion system > SRP (signal recognition particle) complex > component SRP72
Identifier: 23.3.1.1.2
Parent bin: Protein translocation > endoplasmic reticulum > co-translational insertion system > SRP (signal recognition particle) complex
